Acinetobacter chenhuanii XH1741
===============================

Carbohydrate-active enzymes of this genome, by CAZy family (locus or protein name [GenBank protein]).
Taxonomy ID: 3157354
Lineage: cellular organisms; Bacteria; Pseudomonadati; Pseudomonadota; Gammaproteobacteria; Moraxellales; Moraxellaceae; Acinetobacter
Glycoside Hydrolases (GH) in 16 proteins; GlycosylTransferases (GT) in 26 proteins; Carbohydrate Esterases (CE) in 4 proteins; Carbohydrate-Binding Modules (CBM) in 5 proteins

GH3
  ABLB96_05185 (NagZ) [XDO76864.1]
GH23
  ABLB96_00240 [XDO77601.1]
  ABLB96_16870 [XDO75649.1]
  ABLB96_16855 [XDO75646.1]
  ABLB96_03625 [XDO76576.1]
  ABLB96_14975 [XDO75300.1]
GH23+CBM50+CBM50+CBM50+CBM50+CBM50+CBM50+CBM50+CBM50
  ABLB96_07930 [XDO77371.1]
GH24
  ABLB96_14910 [XDO75288.1]
  ABLB96_14565 [XDO75224.1]
GH25
  ABLB96_03675 [XDO76585.1]
GH103
  ABLB96_15220 (MltB) [XDO75347.1]
  ABLB96_02720 [XDO76415.1]
GH108
  ABLB96_08675 [XDO77510.1]
GHnc
  ABLB96_16110 (MltG) [XDO75512.1]
  ABLB96_15225 [XDO75348.1]
GT2
  ABLB96_18130 [XDO75875.1]
  ABLB96_07315 (PgaC) [XDO77253.1]
  ABLB96_05285 [XDO76883.1]
  ABLB96_14085 [XDO75135.1]
  ABLB96_11390 (fragment) [XDO74638.1]
  ABLB96_09185 (PgaC) [XDO74221.1]
  ABLB96_15905 [XDO75473.1]
  ABLB96_03035 [XDO76470.1]
  ABLB96_03015 [XDO76466.1]
  ABLB96_16435 [XDO75573.1]
GT4
  ABLB96_05195 [XDO77633.1]
  ABLB96_03030 [XDO76469.1]
  ABLB96_18125 [XDO75874.1]
  ABLB96_04870 [XDO76803.1]
  ABLB96_03020 [XDO76467.1]
GT19
  ABLB96_12240 (LpxB) [XDO74790.1]
GT20
  ABLB96_06560 [XDO77114.1]
GT25
  ABLB96_18115 [XDO75872.1]
GT28
  ABLB96_01890 (MurG) [XDO76260.1]
GT30
  ABLB96_01780 [XDO76238.1]
GT51
  ABLB96_07565 (MtgA) [XDO77301.1]
  ABLB96_01125 (PonA) [XDO76120.1]
  ABLB96_14435 (MrcB) [XDO75200.1]
GT119
  ABLB96_15215 (RodA) [XDO75346.1]
  ABLB96_03905 (FtsW) [XDO76631.1]
GT122
  ABLB96_03025 [XDO76468.1]
CE4
  ABLB96_01960 (PuuE) [XDO76274.1]
  ABLB96_09180 (PgaB) [XDO74220.1]
CE4+GH153
  ABLB96_07310 (PgaB) [XDO77252.1]
CE11
  ABLB96_01860 (LpxC) [XDO76254.1]
CBM50
  ABLB96_06645 (LysM) [XDO77131.1]
  ABLB96_03565 [XDO76569.1]
  ABLB96_15580 [XDO75410.1]
  ABLB96_02030 [XDO76287.1]